Galactose metabolism in Porphyromonas levii

Class: Carbohydrate metabolism. Proteins placed by automatic annotation (unreviewed entries).

Member: UDP-glucose 4-epimerase (EC 5.1.3.2). Genes: galE (E4P47_04720, A0A4Y8WPE1)
  UDP-alpha-D-glucose = UDP-alpha-D-galactose [RHEA:22168]
